AMP biosynthesis via de novo pathway in Pseudomonas cerasi

Class: Purine metabolism. Proteins placed by automatic annotation (unreviewed entries).

Sub-pathway: AMP from IMP
Step 1 of 2: adenylosuccinate synthase (EC 6.3.4.4). Genes: purA (PL963_04762, A0A193SVQ4)
  IMP + L-aspartate + GTP = N(6)-(1,2-dicarboxyethyl)-AMP + GDP + phosphate + 2 H(+) [RHEA:15753]
Step 2 of 2: adenylosuccinate lyase (EC 4.3.2.2). Genes: purB (PL963_02162, A0A193SQT7)
  (2S)-2-[5-amino-1-(5-phospho-beta-D-ribosyl)imidazole-4-carboxamido]succinate = 5-amino-1-(5-phospho-beta-D-ribosyl)imidazole-4-carboxamide + fumarate [RHEA:23920]
  N(6)-(1,2-dicarboxyethyl)-AMP = fumarate + AMP [RHEA:16853]
